DNA damage response > nucleotide excision repair (NER) > global genome nucleotide excision repair (GG-NER) > multifunctional centrin (CEN1/2)
Citrus clementina, MapMan bin assignment (PLAZA 5.0)

Identifier: 14.6.1.1
Parent bin: DNA damage response > nucleotide excision repair (NER) > global genome nucleotide excision repair (GG-NER)

Genes assigned to this bin (1):
- LOC18036708 (caltractin)
